Organism: Brettanomyces nanus. Proteins placed by automatic annotation (unreviewed entries).

Sub-pathway: (S)-dihydroorotate from bicarbonate
Step 2 of 3: aspartate carbamoyltransferase (EC 2.1.3.2); carbamoyl-phosphate synthase (glutamine-hydrolyzing) (EC 6.3.5.5); carbamoyl-phosphate synthase (ammonia) (EC 6.3.4.16); glutaminase (EC 3.5.1.2). Genes: URA2 (FOA43_002511, A0A875S469)
  carbamoyl phosphate + L-aspartate = N-carbamoyl-L-aspartate + phosphate + H(+) [RHEA:20013]
  hydrogencarbonate + L-glutamine + 2 ATP + H2O = carbamoyl phosphate + L-glutamate + 2 ADP + phosphate + 2 H(+) [RHEA:18633]
  hydrogencarbonate + NH4(+) + 2 ATP = carbamoyl phosphate + 2 ADP + phosphate + 2 H(+) [RHEA:18029]
  L-glutamine + H2O = L-glutamate + NH4(+) [RHEA:15889]

Sub-pathway: orotate from (S)-dihydroorotate (quinone route)
Step 1 of 1: dihydroorotate dehydrogenase (quinone) (EC 1.3.5.2). Genes: FOA43_000570 (A0A875RZD8)
  (S)-dihydroorotate + a quinone = orotate + a quinol [RHEA:30187]

Sub-pathway: UMP from orotate
Step 2 of 2: orotidine-5'-phosphate decarboxylase (EC 4.1.1.23). Genes: URA3 (FOA43_000786, A0A875RZK9)
  orotidine 5'-phosphate + H(+) = UMP + CO2 [RHEA:11596]

Not placed at a step:
Other members. Genes: FOA43_004343 (A0A875SBQ4), FOA43_003773 (A0A875SC18)

Pathway: UMP biosynthesis via de novo pathway (pyrimidine metabolism) in Brettanomyces nanus.
